Autophagy - other - Patiria miniata (bat star)
KEGG pathway pmin04136
Organism: Patiria miniata (bat star) (Eukaryotes > Animals > other Deuterostomes > Echinoderms)
The steps and any description are KEGG's general ones. This genome's genes are matched to them by orthology.
Only part of this genome's gene assignments is listed here.
Class: Cellular Processes > Transport and catabolism

Interactions and regulation (reference wiring, genes placed by orthology):
- mtor inhibits the complex of 119730394 [ULK2] + atg13 by phosphorylation.
- 119730394 [ULK2] activates atg13.
- 119731179 [PPP2C] inhibits the complex of 119730394 [ULK2] + atg13 by dephosphorylation.
- pik3c3 activates 1-Phosphatidyl-D-myo-inositol by phosphorylation.
- atg16l1 binds atg5.
- The complex of atg16l1 + atg5 activates atg3.

Genes:
- pik3c3 (119746229): phosphatidylinositol 3-kinase [K00914; EC 2.7.1.137]
- 119731179: serine/threonine-protein phosphatase 2A catalytic subunit [K04382; EC 3.1.3.16]
- mtor (119718889): serine/threonine-protein kinase mTOR [K07203; EC 2.7.11.1]
- 119730394: serine/threonine-protein kinase ULK2 [K08269; EC 2.7.11.1]
- atg13 (119724676): autophagy-related protein 13 [K08331]
- becn1 (119722845): beclin [K08334]
- atg5 (119731079): autophagy-related protein 5 [K08339]
- atg3 (119723684): ubiquitin-like-conjugating enzyme ATG3 [K08343]
- atg16l1 (119724214): autophagy-related protein 16-1 [K17890]
- 119742125: autophagy-related protein 2 [K17906]
- atg9a (119745859): autophagy-related protein 9 [K17907]
- wipi2 (119737445): autophagy-related protein 18 [K17908]
